Organism: Capsicum annuum
Source: MapMan bin assignment (PLAZA 5.0)

Genes assigned to this bin (1):
- CAN.G546.2

MapMan bin: Protein homeostasis > ubiquitin-proteasome system > 26S proteasome > 20S core particle > beta-type components > component beta type-7
Identifier: 19.2.5.1.2.7
Parent bin: Protein homeostasis > ubiquitin-proteasome system > 26S proteasome > 20S core particle > beta-type components
